L-proline degradation into L-glutamate in Nonomuraea turkmeniaca

Class: Amino-acid degradation. Proteins placed by automatic annotation (unreviewed entries).

Sub-pathway: L-glutamate from L-proline
Step 1 of 2: proline dehydrogenase (EC 1.5.5.2). Genes: ETD86_30170 (A0A5S4F9M3), ETD86_24045 (A0A5S4FEQ0)
  L-proline + a quinone = (S)-1-pyrroline-5-carboxylate + a quinol + H(+) [RHEA:23784]
Step 2 of 2: L-glutamate gamma-semialdehyde dehydrogenase (EC 1.2.1.88). Genes: pruA (ETD86_24040, A0A5S4FEQ9)
  L-glutamate 5-semialdehyde + NAD(+) + H2O = L-glutamate + NADH + 2 H(+) [RHEA:30235]
